CTP biosynthesis via de novo pathway in Bombilactobacillus bombi

Class: Pyrimidine metabolism. Proteins placed by automatic annotation (unreviewed entries).

Sub-pathway: UDP from UMP (UMPK route)
Step 1 of 1: UMP kinase (EC 2.7.4.22). Genes: pyrH (DS831_05770, A0A347SQR4)
  UMP + ATP = UDP + ADP [RHEA:24400]

Sub-pathway: CTP from UDP
Step 2 of 2: CTP synthase (glutamine hydrolyzing) (EC 6.3.4.2). Genes: pyrG (DS831_01050, A0A3R6YPX8)
  UTP + L-glutamine + ATP + H2O = CTP + L-glutamate + ADP + phosphate + 2 H(+) [RHEA:26426]
  L-glutamine + H2O = L-glutamate + NH4(+) [RHEA:15889]
  UTP + NH4(+) + ATP = CTP + ADP + phosphate + 2 H(+) [RHEA:16597]
